Organism: Lotus japonicus
Source: MapMan bin assignment (MapMan store resource 543)

Genes assigned to this bin (1):
- lotjagi3g1v0113800

MapMan bin: Phytohormone action > abscisic acid > biosynthesis > xanthoxin oxidase (ABA2)
Identifier: 11.1.1.5
Parent bin: Phytohormone action > abscisic acid > biosynthesis
